FAD biosynthesis in Thermocatellispora tengchongensis

Class: Cofactor biosynthesis. Proteins placed by automatic annotation (unreviewed entries).

Sub-pathway: FAD from FMN
Step 1 of 1: FAD synthase (EC 2.7.7.2); riboflavin kinase (EC 2.7.1.26). Genes: HNP84_002924 (A0A840P5L8)
  FMN + ATP + H(+) = FAD + diphosphate [RHEA:17237]
  riboflavin + ATP = FMN + ADP + H(+) [RHEA:14357]
